# Carbohydrate metabolism > nucleotide sugar biosynthesis > GDP-D-mannose biosynthesis > GDP-D-mannose pyrophosphohydrolase (NUDT9)

Organism: Panicum hallii
Source: MapMan bin assignment (PLAZA 5.0)

Genes assigned to this bin (1):
- Pahal.3G097300

Identifier: 3.13.1.3
Parent bin: Carbohydrate metabolism > nucleotide sugar biosynthesis > GDP-D-mannose biosynthesis
